# Cell cycle organisation > organelle division > plastid division > peptidoglycan system > UDP-N-acetylmuramic acid pentapeptide formation > enzyme MurE

Organism: Gossypium hirsutum
Source: MapMan bin assignment (PLAZA 5.0)

Genes assigned to this bin (4):
- Gohir.D12G231000
- Gohir.A03G016800
- Gohir.A12G229900
- Gohir.D03G151100

Identifier: 13.6.1.8.2.3
Parent bin: Cell cycle organisation > organelle division > plastid division > peptidoglycan system > UDP-N-acetylmuramic acid pentapeptide formation
